Tetrahydrofolate interconversion in Rhizopus azygosporus

Class: One-carbon metabolism. Proteins placed by automatic annotation (unreviewed entries).

Member: glycine hydroxymethyltransferase (EC 2.1.2.1). Genes: SHM1_2 (CU097_008179, A0A367J420), SHM2 (CU097_001311, A0A367JZT2)
  (6R)-5,10-methylene-5,6,7,8-tetrahydrofolate + glycine + H2O = (6S)-5,6,7,8-tetrahydrofolate + L-serine [RHEA:15481]
Other members. Genes: SHM1_1 (CU097_000211, A0A367IJL2), CU097_005986 (A0A367J3J2), CU097_010184 (A0A367JHQ6), ADE3_1 (CU097_001463, A0A367JN09), CU097_005580 (A0A367JRC3), CU097_010646 (A0A367JVY1), CU097_000293 (A0A367K0P4)
